Guanine degradation in Thrips palmi

Class: Purine metabolism. Proteins placed by automatic annotation (unreviewed entries).

Sub-pathway: xanthine from guanine
Step 1 of 1: guanine deaminase (EC 3.5.4.3). Genes: LOC117646384 (A0A6P8YSZ9)
  guanine + H2O + H(+) = xanthine + NH4(+) [RHEA:14665]
